Pentose and glucuronate interconversion in Micromonospora arida

Class: Carbohydrate metabolism. Proteins placed by automatic annotation (unreviewed entries).

Member: glucuronate isomerase (EC 5.3.1.12). Genes: uxaC (DLJ58_29345, A0A3N9XB91)
  D-glucuronate = D-fructuronate [RHEA:13049]
  aldehydo-D-galacturonate = keto-D-tagaturonate [RHEA:27702]
